L-alanine degradation via dehydrogenase pathway in Cryobacterium cheniae

Class: Amino-acid degradation. Proteins placed by automatic annotation (unreviewed entries).

Sub-pathway: NH(3) and pyruvate from L-alanine
Step 1 of 1: alanine dehydrogenase (EC 1.4.1.1). Genes: ald (E3T23_07160, A0A4R8XS12), ald (E3T23_05855, A0A4R8XW12)
  L-alanine + NAD(+) + H2O = pyruvate + NH4(+) + NADH + H(+) [RHEA:18405]
